Biotin metabolism - Cutibacterium acnes TypeIA2 P.acn31
KEGG pathway pax00780
Organism: Cutibacterium acnes TypeIA2 P.acn31 (Prokaryotes > Bacteria > Actinomycetota > Cutibacterium)
Derived from the reference map by orthology, which does not show that the pathway is active here.
Class: Metabolism > Metabolism of cofactors and vitamins

[Biotin biosynthesis, pimeloyl-ACP/CoA => biotin (module M00123, complete in this genome)]
1. Pimeloyl-[acyl-carrier protein] => 8-Amino-7-oxononanoate. Pimeloyl-[acyl-carrier protein] + L-Alanine <=> 8-Amino-7-oxononanoate + Acyl-carrier protein + CO2 (R10124, EC 2.3.1.47). Catalysed by 8-amino-7-oxononanoate synthase: TIA2EST36_09115.
2. New starting compound: Pimeloyl-CoA => 8-Amino-7-oxononanoate. Pimeloyl-CoA + L-Alanine <=> 8-Amino-7-oxononanoate + CoA + CO2 (R03210, EC 2.3.1.47). Catalysed by 8-amino-7-oxononanoate synthase: TIA2EST36_09115.
3. 8-Amino-7-oxononanoate => 7,8-Diaminononanoate. S-Adenosyl-L-methionine + 8-Amino-7-oxononanoate <=> S-Adenosyl-4-methylthio-2-oxobutanoate + 7,8-Diaminononanoate (R03231, EC 2.6.1.62). Catalysed by adenosylmethionine---8-amino-7-oxononanoate aminotransferase: TIA2EST36_04780.
4. 7,8-Diaminononanoate => Dethiobiotin. ATP + 7,8-Diaminononanoate + CO2 <=> ADP + Orthophosphate + Dethiobiotin (R03182, EC 6.3.3.3). Catalysed by dethiobiotin synthetase: TIA2EST36_04785.
5. Dethiobiotin => Biotin. Dethiobiotin + Sulfur donor + 2 S-Adenosyl-L-methionine + 2 e- + 2 H+ <=> Biotin + 2 L-Methionine + 2 5'-Deoxyadenosine (R01078, EC 2.8.1.6). Catalysed by biotin synthase: TIA2EST36_06995.

[Further reactions]
* Malonyl-[acp] methyl ester => 3-Ketoglutaryl-[acp] methyl ester. Malonyl-[acp] methyl ester + Malonyl-[acyl-carrier protein] <=> 3-Ketoglutaryl-[acp] methyl ester + CO2 + Acyl-carrier protein (R10115, EC 2.3.1.179). Catalysed by 3-oxoacyl-[acyl-carrier-protein] synthase II: TIA2EST36_04850.
* 3-Ketoglutaryl-[acp] methyl ester => 3-Hydroxyglutaryl-[acp] methyl ester. 3-Ketoglutaryl-[acp] methyl ester + NADPH + H+ <=> 3-Hydroxyglutaryl-[acp] methyl ester + NADP+ (R10116, EC 1.1.1.100). Catalysed by 3-oxoacyl-[acyl-carrier protein] reductase: TIA2EST36_08885.
* Glutaryl-[acp] methyl ester => 3-Ketopimeloyl-[acp] methyl ester. Glutaryl-[acp] methyl ester + Malonyl-[acyl-carrier protein] <=> 3-Ketopimeloyl-[acp] methyl ester + CO2 + Acyl-carrier protein (R10119, EC 2.3.1.179). Catalysed by 3-oxoacyl-[acyl-carrier-protein] synthase II: TIA2EST36_04850.
* 3-Ketopimeloyl-[acp] methyl ester => 3-Hydroxypimeloyl-[acp] methyl ester. 3-Ketopimeloyl-[acp] methyl ester + NADPH + H+ <=> 3-Hydroxypimeloyl-[acp] methyl ester + NADP+ (R10120, EC 1.1.1.100). Catalysed by 3-oxoacyl-[acyl-carrier protein] reductase: TIA2EST36_08885.
* 8-Amino-7-(carboxyamino)nonanoate => Dethiobiotin. 8-Amino-7-(carboxyamino)nonanoate + ATP <=> Dethiobiotin + ADP + Orthophosphate (R12934, EC 6.3.3.3). Catalysed by dethiobiotin synthetase: TIA2EST36_04785.
* Biotin => Biotinyl-5'-AMP. ATP + Biotin <=> Diphosphate + Biotinyl-5'-AMP (R01074, EC 6.3.4.15). Catalysed by BirA family transcriptional regulator, biotin operon repressor / biotin---[acetyl-CoA-carboxylase] ligase: TIA2EST36_08360.
* Biotinyl-5'-AMP => Holo-[carboxylase]. Biotinyl-5'-AMP + Apo-[carboxylase] <=> AMP + Holo-[carboxylase] (R05145, EC 6.3.4.15). Catalysed by BirA family transcriptional regulator, biotin operon repressor / biotin---[acetyl-CoA-carboxylase] ligase: TIA2EST36_08360.

[Modules complete in this genome]
* Biotin biosynthesis, pimeloyl-ACP/CoA => biotin (M00123)
* Biotin biosynthesis, BioW pathway, pimelate => pimeloyl-CoA => biotin (M00577)
